# Phytohormone action > abscisic acid > perception and signalling > signal transducer (SDIR1)

Organism: Tripterygium wilfordii
Source: MapMan bin assignment (PLAZA 5.0)

Genes assigned to this bin (2):
- TWI15G1030
- TWI31G1295

Identifier: 11.1.2.5
Parent bin: Phytohormone action > abscisic acid > perception and signalling
